DNA replication - Candidatus Hepatoplasma crinochetorum
KEGG pathway hcr03030
Organism: Candidatus Hepatoplasma crinochetorum (Prokaryotes > Bacteria > Mycoplasmatota > Hepatoplasma)
The steps and any description are KEGG's general ones. This genome's genes are matched to them by orthology.
Class: Genetic Information Processing > Replication and repair

## Genes
  dnaE (X271_00271): DNA polymerase III subunit alpha [K02337; EC 2.7.7.7]
  polC (X271_00179): DNA polymerase III polC-type [K03763; EC 2.7.7.7]
  dnaX (X271_00612): DNA polymerase III subunit tau [K02343; EC 2.7.7.7]
  X271_00294: DNA polymerase III subunit delta [K02340; EC 2.7.7.7]
  dnaN (X271_00002): DNA polymerase III subunit beta [K02338; EC 2.7.7.7]
  dnaC (X271_00024): Replicative DNA helicase [K02314; EC 5.6.2.3]
  dnaG (X271_00333): DNA primase [K02316; EC 2.7.7.101]
  ssb (X271_00021): Helix-destabilizing protein [K03111]
  ligA (X271_00581): DNA ligase [K01972; EC 6.5.1.2]
